CRISPR-Cas system in Thermotoga maritima MSB8

Genome GCF_000008545.1 (Thermotogota); 18 of 46 orthologous groups present.

- Cas3, CRISPR-Cas type I system-associated endonuclease/helicase Cas3 (COG1203): TM_RS09165 (WP_004082346.1, 730 aa)
- Csm5, CRISPR-Cas system type III CSM-effector complex subunit Csm5, RAMP superfamily Cas7 group (COG1332): TM_RS09205 (WP_004082354.1, 379 aa)
- Cmr4, CRISPR-Cas system type III CMR-effector complex subunit Cmr4, RAMP superfamily Cas7 group (COG1336): TM_RS09130 (WP_004082339.1, 288 aa)
- Csm3, CRISPR-Cas system type III CSM-effector complex subunit Csm3, RAMP superfamily Cas7 group (COG1337): TM_RS09215 (WP_004082356.1, 247 aa)
- Cas2, CRISPR/Cas system-associated endoribonuclease Cas2 (COG1343): TM_RS09150 (WP_004082343.1, 87 aa)
- Cas10, CRISPR/Cas system-associated protein Cas10, large subunit of type III CRISPR-Cas systems, contains HD superfamily nuclease domain (COG1353): TM_RS09140 (WP_004082341.1, 800 aa), TM_RS09225 (WP_004082358.1, 717 aa)
- Cmr1, CRISPR-Cas system type III CMR-effector complex subunit Cmr1, RAMP superfamily Cas7 group (COG1367): TM_RS09145 (WP_227738453.1, 435 aa)
- Csm2, CRISPR-Cas system type III CSM-effector complex small subunit Csm2 (COG1421): TM_RS09220 (WP_004082357.1, 140 aa)
- Cas4, CRISPR/Cas system-associated exonuclease Cas4, RecB family (COG1468): TM_RS09160 (WP_004082345.1, 159 aa)
- Cas1, CRISPR-Cas system-associated integrase Cas1 (COG1518): TM_RS09155 (WP_004082344.1, 319 aa)
- Csm4, CRISPR-Cas system type III CSM-effector complex subunit Csm4, RAMP superfamily Cas5 group (COG1567): TM_RS09210 (WP_228378913.1, 283 aa)
- Cas6, CRISPR/Cas system endoribonuclease Cas6, RAMP superfamily (COG1583): TM_RS09235 (WP_004082360.1, 250 aa)
- Cmr6, CRISPR/Cas system CMR subunit Cmr6, Cas7 group, RAMP superfamily (COG1604): TM_RS09120 (WP_004082337.1, 240 aa)
- Cas5, CRISPR/Cas system-associated protein Cas5, RAMP superfamily (COG1688): TM_RS09170 (WP_004082347.1, 220 aa)
- Cmr3, CRISPR-Cas system type III CMR-effector complex subunit Cmr3, RAMP superfamily Cas5 group (COG1769): TM_RS09135 (WP_004082340.1, 330 aa)
- Cmr5, CRISPR-Cas system type III CMR-effector complex small subunit Cmr5 (COG3337): TM_RS09125 (WP_004082338.1, 120 aa)
- Cas7, CRISPR-Cas system type I effector complex subunit Cas7,  RAMP superfamily (COG3649): TM_RS09175 (WP_004082348.1, 299 aa)
- Cas8b1, CRISPR-Cas system type I-B effector complex large subunit Cas8b1 (COG5938): TM_RS09180 (WP_004082349.1, 546 aa)
Not found in this genome: Csx1 (COG1517), Cas7 (COG1857), Cas3 (COG2254), Csa3 (COG3415), Cas9 (COG3513), Csm6 (COG4006), Cas4 (COG4343), Cas6a (COG5551), Cas10d (COG5930), Cas12a (COG5931), Cas3f (COG5932), Cas5f (COG5933), Cas6e (COG5934), Cas6f (COG5935), Cas7f (COG5936), Cas8a4 (COG5937), Cas8b2 (COG5939), Cas8b3 (COG5940), Cas8c (COG5941), Cas8e (COG5942), Cas8f (COG5943), Cas8g1 (COG5944), Csb1gr7 (COG5945), Csb5gr5 (COG5946), Csc1gr5 (COG5947), Csc2gr7 (COG5948), Cse2gr11 (COG5949), Csx10gr5 (COG5950)
